N-acetylneuraminate degradation in Cryobacterium psychrotolerans

Class: Amino-sugar metabolism. Proteins placed by automatic annotation (unreviewed entries).

Sub-pathway: D-fructose 6-phosphate from N-acetylneuraminate
Step 5 of 5: glucosamine-6-phosphate deaminase (EC 3.5.99.6). Genes: nagB (SAMN05216282_10679, A0A1G9BYX9)
  alpha-D-glucosamine 6-phosphate + H2O = beta-D-fructose 6-phosphate + NH4(+) [RHEA:12172]
